Organism: Melampsora larici-populina 98AG31. Proteins placed by automatic annotation (unreviewed entries).

Other members. Genes: MELLADRAFT_115097 (F4R588), MELLADRAFT_105246 (F4RHB9), MELLADRAFT_62551 (F4RJB9)

Pathway: purine nucleoside salvage (purine metabolism) in Melampsora larici-populina 98AG31.
